Menaquinone biosynthesis in Paenibacillus selenitireducens

Class: Quinol/quinone metabolism. Proteins placed by automatic annotation (unreviewed entries).

Sub-pathway: menaquinol from 1,4-dihydroxy-2-naphthoate
Step 2 of 2: demethylmenaquinone methyltransferase (EC 2.1.1.163). Genes: menG (BVG16_03785, A0A1T2XNI4)
  a 2-demethylmenaquinol + S-adenosyl-L-methionine = a menaquinol + S-adenosyl-L-homocysteine + H(+) [RHEA:42640]

Not placed at a step:
Member: futalosine hydrolase (EC 3.2.2.26). Genes: mqnB (BVG16_17135, A0A1T2XAZ2)
  futalosine + H2O = dehypoxanthine futalosine + hypoxanthine [RHEA:25904]
Member: aminodeoxyfutalosine synthase (EC 2.5.1.120). Genes: mqnE (BVG16_04605, A0A1T2XJI0)
  3-[(1-carboxyvinyl)-oxy]benzoate + S-adenosyl-L-methionine + H2O = 6-amino-6-deoxyfutalosine + hydrogencarbonate + L-methionine + H(+) [RHEA:33075]
Member: cyclic dehypoxanthinyl futalosine synthase (EC 1.21.98.1). Genes: mqnC (BVG16_16180, A0A1T2X9Y0)
  dehypoxanthine futalosine + S-adenosyl-L-methionine = cyclic dehypoxanthinylfutalosinate + 5'-deoxyadenosine + L-methionine + H(+) [RHEA:33083]
Member: 5,8-dihydroxy-2-naphthoate synthase (EC 4.1.99.29). Genes: mqnD (BVG16_17130, A0A1T2XAL4)
  cyclic dehypoxanthinylfutalosinate = 1,4-dihydroxy-6-naphthoate + dihydroxyacetone [RHEA:33087]
Member: chorismate dehydratase (EC 4.2.1.151). Genes: mqnA (BVG16_03800, A0A1T2XP42)
  chorismate = 3-[(1-carboxyvinyl)-oxy]benzoate + H2O [RHEA:40051]
Other members. Genes: BVG16_22780 (A0A1T2X455), BVG16_09895 (A0A1T2XHN3)
